One subsystem of AGORA2 Alistipes indistinctus YIT 12060, a genome-scale metabolic model of Alistipes indistinctus YIT 12060, version 2.01: 16 reactions and 17 genes.

reaction | equation | compartment | EC | gene rule | PMID
aconitase (half-reaction A, Citrate hydro-lyase) | Citrate <-> cis-Aconitate + H2O | cytosol | 4.2.1.3 | unknown gene and g.27472.CDS.488 | -
aconitase (half-reaction B, Isocitrate hydro-lyase) | cis-Aconitate + H2O <-> Isocitrate | cytosol | 4.2.1.3 | g.27472.CDS.488 and unknown gene | -
Isocitrate Dehydrogenase (NADP) | Isocitrate + NADP+ -> 2-Oxoglutarate + CO2 + NADPH | cytosol | 1.1.1.42 | 742725.3.38_7.peg | -
2-oxoglutarate synthase (rev) | CO2 + Reduced ferredoxin + Succinyl-CoA <-> 2-Oxoglutarate + CoA + Oxidized ferredoxin + H+ | cytosol | 1.2.7.3 | 742725.3.2213_17.peg or 742725.3.2214_15.peg or 742725.3.2215_14.peg or 742725.3.2216_16.peg | -
Oxaloacetate synthase, reversible | Citrate + CoA + H+ <-> Acetyl-CoA + H2O + Oxaloacetate | cytosol | 2.3.3.1, 2.3.3.3, 4.1.3.7 | 742725.3.37.peg | -
Malate Dehydrogenase | L-malate + NAD+ <-> H+ + NADH + Oxaloacetate | cytosol | 1.1.1.299, 1.1.1.37 | 742725.3.1189_38.peg or 742725.3.690_38.peg | -
ITP oxaloacetate carboxy lyase adding ITP phosphoenolpyruvate forming, irreversible | ITP(3-) + Oxaloacetate -> CO2 + IDP(3-) + Phosphoenolpyruvate | cytosol | - | g.27472.CDS.2188 | -
phosphoenolpyruvate carboxykinase | ATP + Oxaloacetate -> ADP + CO2 + Phosphoenolpyruvate | cytosol | 4.1.1.49 | 742725.3.239_20.peg | -
succinate dehyrdogenase | FADH2 + Ubiquinone-8 <-> FAD + Ubiquinol-8 | cytosol | 1.3.99.1 | g.27472.CDS.1014 and g.27472.CDS.1252 | -
fumarate reductase | Fumarate + Menaquinol 8 -> Menaquinone 8 + Succinate | cytosol | 1.3.99.1 | 742725.3.1011_32_25.peg or 742725.3.1012_22.peg or 742725.3.1013_23.peg | -
succinate dehydrogenase (irreversible) (menaquinone8) | Menaquinone 8 + Succinate -> Fumarate + Menaquinol 8 | cytosol | - | 742725.3.1011_32_25.peg | -
fumarate reductase | 2-Demethylmenaquinol 8 + Fumarate -> 2-Demethylmenaquinone 8 + Succinate | cytosol | 1.3.99.1 | 742725.3.1011_32_25.peg or 742725.3.1012_22.peg or 742725.3.1013_23.peg | -
succinate dehydrogenase | FAD + Succinate <-> FADH2 + Fumarate | cytosol | 1.3.5.2 | - | -
fumarate reductase | Fumarate + Ubiquinol-8 -> Ubiquinone-8 + Succinate | cytosol | 1.3.99.1 | - | -
succinate dehydrogenase (irreversible) | Ubiquinone-8 + Succinate -> Fumarate + Ubiquinol-8 | cytosol | 1.3.5.2 | 742725.3.1011_32_25.peg | -
Fumarase | Fumarate + H2O <-> L-malate | cytosol | 4.2.1.2 | 742725.3.1738_34.peg | -

Genes: g.27472.CDS.488, 742725.3.1011_32_25.peg, 742725.3.1012_22.peg, 742725.3.1013_23.peg, 742725.3.1738_34.peg, 742725.3.38_7.peg, 742725.3.1189_38.peg, 742725.3.690_38.peg, g.27472.CDS.2188, 742725.3.37.peg, 742725.3.2213_17.peg, 742725.3.2214_15.peg, 742725.3.2215_14.peg, 742725.3.2216_16.peg, 742725.3.239_20.peg, g.27472.CDS.1014, g.27472.CDS.1252

Subsystem: Citric acid cycle